# Mismatch repair - Burkholderia arboris
KEGG pathway bari03430
Organism: Burkholderia arboris (Prokaryotes > Bacteria > Betaproteobacteria > Burkholderia)
Projected from a reference pathway through KEGG orthologs, so not all of it need apply to this organism.
Class: Genetic Information Processing > Replication and repair

[Genes]
* mutS (NLX30_12240): DNA mismatch repair protein MutS [K03555]
* mutL (NLX30_03715): DNA mismatch repair endonuclease MutL [K03572]
* NLX30_07760: 3'-5' exonuclease [K03657; EC 5.6.2.4]
* xseA (NLX30_14905): exodeoxyribonuclease VII large subunit [K03601; EC 3.1.11.6]
* NLX30_33925: exodeoxyribonuclease VII small subunit [K03602; EC 3.1.11.6]
* recJ (NLX30_12380): single-stranded-DNA-specific exonuclease RecJ [K07462; EC 3.1.-.-]
* NLX30_16085: single-stranded DNA-binding protein [K03111]
* dnaE (NLX30_13530): DNA polymerase III subunit alpha [K02337; EC 2.7.7.7]
* dnaN (NLX30_00010): DNA polymerase III subunit beta [K02338; EC 2.7.7.7]
* NLX30_10770: DNA polymerase III subunit gamma/tau [K02343; EC 2.7.7.7]
* holA (NLX30_03140): DNA polymerase III subunit delta [K02340; EC 2.7.7.7]
* NLX30_11095: DNA polymerase III subunit delta' [K02341; EC 2.7.7.7]
* NLX30_04990: exonuclease domain-containing protein [K02342; EC 2.7.7.7]
* dnaQ (NLX30_06625): DNA polymerase III subunit epsilon [K02342; EC 2.7.7.7]
* NLX30_11605: 3'-5' exonuclease [K02342; EC 2.7.7.7]
* NLX30_14505: DNA polymerase III subunit chi [K02339; EC 2.7.7.7]
* ligA (NLX30_11795): NAD-dependent DNA ligase LigA [K01972; EC 6.5.1.2]
* NLX30_13800: DNA adenine methylase [K06223; EC 2.1.1.72]
